Organism: Egicoccus halophilus. Proteins placed by automatic annotation (unreviewed entries).

Sub-pathway: formate from pyruvate
Step 1 of 1: formate C-acetyltransferase (EC 2.3.1.54). Genes: GCM10011354_11900 (A0A8J3A8X8)
  formate + acetyl-CoA = pyruvate + CoA [RHEA:11844]

Pathway: pyruvate fermentation (fermentation) in Egicoccus halophilus.
